# Tyrosine metabolism - Virgibacillus salarius
KEGG pathway vss00350
Organism: Virgibacillus salarius (Prokaryotes > Bacteria > Bacilli > Virgibacillus)
Projected from a reference pathway through KEGG orthologs, so not all of it need apply to this organism.
Only part of this genome's gene assignments is listed here.
Class: Metabolism > Amino acid metabolism

[Reactions]
- L-Tyrosine <=> 3-(4-Hydroxyphenyl)pyruvate. L-Tyrosine + 2-Oxoglutarate <=> 3-(4-Hydroxyphenyl)pyruvate + L-Glutamate (R00734, EC 2.6.1.9). Catalysed by histidinol-phosphate aminotransferase: hisC (PD280_02725).
- 2-Hydroxy-5-carboxymethylmuconate semialdehyde <=> 5-Carboxymethyl-2-hydroxymuconate. 2-Hydroxy-5-carboxymethylmuconate semialdehyde + NAD+ + H2O <=> 5-Carboxymethyl-2-hydroxymuconate + NADH + H+ (R04418, EC 1.2.1.60). Catalysed by 5-carboxymethyl-2-hydroxymuconic-semialdehyde dehydrogenase: hpaE (PD280_19955).
- 4-Hydroxyphenylacetate => 3,4-Dihydroxyphenylacetate. 4-Hydroxyphenylacetate + Oxygen + NADH + H+ <=> 3,4-Dihydroxyphenylacetate + NAD+ + H2O (R02698, EC 1.14.14.9). Catalysed by 4-hydroxyphenylacetate 3-monooxygenase: hpaB (PD280_10675), hpaB (PD280_19965); FAD reductase [NAD(P)H]: PD280_20005.
- 3-Hydroxyphenylacetate => 3,4-Dihydroxyphenylacetate. 3-Hydroxyphenylacetate + Oxygen + NADH + H+ <=> 3,4-Dihydroxyphenylacetate + NAD+ + H2O (R03299, EC 1.14.14.9). Catalysed by 4-hydroxyphenylacetate 3-monooxygenase: hpaB; FAD reductase [NAD(P)H]: PD280_20005.
